RNA degradation - Aquitalea sp. USM4
KEGG pathway aqs03018
Organism: Aquitalea sp. USM4 (Prokaryotes > Bacteria > Betaproteobacteria > Aquitalea)
Derived from the reference map by orthology, which does not show that the pathway is active here.
Class: Genetic Information Processing > Folding, sorting and degradation

Genes
- DKK66_11085: RNA pyrophosphohydrolase [K08311; EC 3.6.1.-]
- DKK66_01540: ribonuclease E/G [K08300; EC 3.1.26.12]
- DKK66_12525: phosphopyruvate hydratase [K01689; EC 4.2.1.11]
- pnp (DKK66_13835): polyribonucleotide nucleotidyltransferase [K00962; EC 2.7.7.8]
- DKK66_03855: RNA helicase [K11927; EC 5.6.2.7]
- DKK66_08195: RNA helicase [K11927; EC 5.6.2.7]
- DKK66_17420: RNA helicase [K11927; EC 5.6.2.7]
- rnr (DKK66_02245): ribonuclease R [K12573; EC 3.1.13.1]
- recQ (DKK66_05030): DNA helicase RecQ [K03654; EC 5.6.2.4]
- DKK66_02010: transcription termination factor Rho [K03628]
- DKK66_11935: molecular chaperone DnaK [K04043]
- groL (DKK66_10250): chaperonin GroEL [K04077; EC 5.6.1.7]
- DKK66_02315: RNA chaperone Hfq [K03666]
- ppk1 (DKK66_03660): polyphosphate kinase 1 [K00937; EC 2.7.4.1]
- ppk2 (DKK66_01795): polyphosphate kinase 2 [K22468; EC 2.7.4.34]
- DKK66_01950: polynucleotide adenylyltransferase PcnB [K00970; EC 2.7.7.19]
